Pathway: Acarbose and validamycin biosynthesis - Clostridiales bacterium FE2010
KEGG pathway cbaf00525
Organism: Clostridiales bacterium FE2010 (Prokaryotes > Bacteria > Clostridia > unclassified Eubacteriales)
Genes are placed on KEGG's reference pathway by orthology. The organism may not use every step.
Class: Metabolism > Biosynthesis of other secondary metabolites

[Reactions]
  D-Glucose 1-phosphate => dTDP-glucose. dTTP + D-Glucose 1-phosphate <=> Diphosphate + dTDP-glucose (R02328, EC 2.7.7.24). Catalysed by glucose-1-phosphate thymidylyltransferase: JS518_03725, rfbA (JS518_12115).
  dTDP-glucose => dTDP-4-oxo-6-deoxy-D-glucose. dTDP-glucose <=> dTDP-4-oxo-6-deoxy-D-glucose + H2O (R06513, EC 4.2.1.46). Catalysed by dTDP-glucose 4,6-dehydratase: rfbB (JS518_12105), JS518_12280.

[Compounds on the reference map, across all species]
D-Glucose 1-phosphate; dTDP-glucose; dTDP-4-amino-4,6-dideoxy-D-glucose; Acarbose; dTDP-4-oxo-6-deoxy-D-glucose; Validamycin A; 2-epi-5-epi-Valiolone; 2-epi-5-epi-Valiolone 7-phosphate; 5-epi-Valiolone 7-phosphate; 5-epi-Valiolone; 2-Keto-5-epi-valiolone; Valienone; Valienone 7-phosphate; Salbostatin; Cetoniacytone A; Validoxylamine A; alpha-D-Sedoheptulopyranose 7-phosphate; Acarbose 7IV-phosphate; 5-epi-Valiolol 7-phosphate; 1-epi-Valienol 7-phosphate; 1,7-Diphospho-1-epi-valienol; NDP-1-epi-valienol 7-phosphate; dTDP-acarviose-7-phosphate; 1-epi-Valienol 1-phosphate; NDP-1-epi-valienol; Salbostatin 6'-phosphate; Validamine 7-phosphate; Validone 7-phosphate; Validoxylamine A 7'-phosphate; 2-Amino-5-epi-valiolone; 2-Aminovalienone; Cetoniacytone B; Validamycin B; Valienol 1-phosphate; GDP-valienol; Valienol 7-phosphate

[Related pathways]
  Pentose phosphate pathway; Amino sugar and nucleotide sugar metabolism
